Hydrogen sulfide biosynthesis in Marinobacter guineae

Class: Sulfur metabolism. Proteins placed by automatic annotation (unreviewed entries).

Sub-pathway: sulfite from sulfate
Step 1 of 3: sulfate adenylyltransferase (EC 2.7.7.4). Genes: cysD (CLH62_04500, A0A2G1VJ95), cysN (CLH62_04505, A0A2G1VJC7), cysD (CLH62_04020, A0A2G1VJK9), cysN (CLH62_04015, A0A2G1VJT8)
  sulfate + ATP + H(+) = adenosine 5'-phosphosulfate + diphosphate [RHEA:18133]
Step 2 of 3: adenylyl-sulfate kinase (EC 2.7.1.25). Genes: cysC (CLH62_04010, A0A2G1VJ28)
  adenosine 5'-phosphosulfate + ATP = 3'-phosphoadenylyl sulfate + ADP + H(+) [RHEA:24152]
